UDP-alpha-D-glucuronate biosynthesis in Microbacterium paludicola

Class: Nucleotide-sugar biosynthesis. Proteins placed by automatic annotation (unreviewed entries).

Sub-pathway: UDP-alpha-D-glucuronate from UDP-alpha-D-glucose
Step 1 of 1: UDP-glucose 6-dehydrogenase (EC 1.1.1.22). Genes: E4U02_12505 (A0A4Y9FS33)
  UDP-alpha-D-glucose + 2 NAD(+) + H2O = UDP-alpha-D-glucuronate + 2 NADH + 3 H(+) [RHEA:23596]
